A KEGG organism pathway
Organism: Glycocaulis abyssi (Prokaryotes > Bacteria > Alphaproteobacteria > Glycocaulis)
The steps and any description are KEGG's general ones. This genome's genes are matched to them by orthology.
Only part of this genome's gene assignments is listed here.

[Interactions and regulation (reference wiring, genes placed by orthology)]
bla inhibits beta-Lactam antibiotics.
beta-Lactam antibiotics inhibits AB6B38_10575 [mrcA] and mrdA.
beta-Lactam antibiotics indirectly activates AB6B38_10005 [oppF].

[Genes]
AB6B38_10575: transglycosylase domain-containing protein [K05366; EC 2.4.99.28, 3.4.16.4]
mrdA (AB6B38_05425): penicillin-binding protein 2 [K05515; EC 3.4.16.4]
AB6B38_10005: dipeptide ABC transporter ATP-binding protein [K10823]
bla (AB6B38_12425): beta-lactamase class A [K17836; EC 3.5.2.6]

The pathway described above: beta-Lactam resistance - Glycocaulis abyssi
KEGG pathway gaby01501
Class: Human Diseases > Drug resistance: antimicrobial
